A KEGG organism pathway
Organism: Puccinia triticina (wheat leaf rust) (Eukaryotes > Fungi > Basidiomycetes > Pucciniomycetes)
Genes are placed on KEGG's reference pathway by orthology. The organism may not use every step.

Genes
* PtA15_5A811: uncharacterized protein [K05658; EC 7.6.2.2]
* PtA15_10A241: uncharacterized protein [K05662]
* PtA15_8A14: uncharacterized protein [K05665; EC 7.6.2.3]
* PtA15_8A15: uncharacterized protein [K05665; EC 7.6.2.3]
* PtA15_13A466: uncharacterized protein [K15628; EC 7.6.2.4]
* PtA15_16A272: uncharacterized protein [K15628; EC 7.6.2.4]
* PtA15_15A452: uncharacterized protein [K05681]
* PtA15_1A871: uncharacterized protein [K05681]
* PtA15_3A30: uncharacterized protein [K08711]
* PtA15_3A32: uncharacterized protein [K08711]
* PtA15_3A48: uncharacterized protein [K08711]
* PtA15_4A54: uncharacterized protein [K08711]

The pathway described above: ABC transporters - Puccinia triticina (wheat leaf rust)
KEGG pathway ptrc02010
Class: Environmental Information Processing > Membrane transport
